CDP-diacylglycerol biosynthesis in Thermomonas fusca

Class: Phospholipid metabolism. Proteins placed by automatic annotation (unreviewed entries).

Sub-pathway: CDP-diacylglycerol from sn-glycerol 3-phosphate
Step 1 of 3: glycerol-3-phosphate 1-O-acyltransferase (EC 2.3.1.15). Genes: plsB (E5S66_01710, A0A5R9PJ51)
  sn-glycerol 3-phosphate + an acyl-CoA = a 1-acyl-sn-glycero-3-phosphate + CoA [RHEA:15325]
Step 3 of 3: phosphatidate cytidylyltransferase (EC 2.7.7.41). Genes: E5S66_08735 (A0A5R9PEZ8)
  a 1,2-diacyl-sn-glycero-3-phosphate + CTP + H(+) = a CDP-1,2-diacyl-sn-glycerol + diphosphate [RHEA:16229]
